NAD biosynthesis I (from aspartate)

Organism: Populus trichocarpa
Source: Plant Reactome R-PTI-1119384

Inferred computationally, by protein orthology, from the curated rice pathway; names of forms and residue numbers follow that pathway's proteins.

Parent pathway: Cofactor biosyntheses

Steps, following the curated links (steps without a link are placed after those that make their inputs):

Reaction 1: O2+L-aspartate->H2O2+iminoaspartate
Inputs: L-Asp [cytosol] + O2 [cytosol]
Outputs: iminoaspartate [cytoplasm] + H2O2 [cytosol]
Catalysed by: LOC7487858 [cytosol], oxidoreductase activity, acting on the CH-NH2 group of donors, oxygen as acceptor (EC 1.4.3)
Where:
  L-Asp = L-aspartate(1-)
  iminoaspartate = iminoaspartic acid
Leads to: step 2

Reaction 2: iminoaspartate+dihydroxy-acetone-phosphate->quinolinate+H2O+phosphate
Inputs: iminoaspartate [cytoplasm] + DHAP [cytosol]
Outputs: 2 H2O [cytosol] + Pi [cytosol] + QUIN [cytosol]
Catalysed by: LOC7453808 [cytosol], quinolinate synthetase A activity
Where:
  DHAP = glycerone phosphate(2-)
  QUIN = quinolinate(2-)
Leads to: step 3

Reaction 3: Nicotinate-nucleotide pyrophosphorylase (carboxylating)
Inputs: PRPP + QUIN
Outputs: CO2 + PPi + NAMN
Compartment: cytosol
Catalysed by: Homologues of nicotinate-nucleotide pyrophosphorylase (LOC_OS09G38060.1), nicotinate-nucleotide diphosphorylase (carboxylating) activity (EC 2.4.2.19)
Where:
  PRPP = 5-O-phosphonato-alpha-D-ribofuranosyl diphosphate(5-)
  NAMN = nicotinate D-ribonucleotide(2-)
  Homologues of nicotinate-nucleotide pyrophosphorylase (LOC_OS09G38060.1) = any of Potri.010G113500.v4.1, LOC7488393

Reaction 4: NAD(+) synthetase (glutamine-hydrolysing)
Inputs: ATP + H2O + L-Gln + NAAD
Outputs: AMP + L-Glu + NAD+ + PPi
Compartment: cytosol
Catalysed by: Homologues of glutamine-dependent NAD (LOC_OS07G07260.1), NAD+ synthase (glutamine-hydrolyzing) activity (EC 6.3.5.1)
Where:
  L-Gln = L-glutamine zwitterion
  NAAD = deamido-NAD(2-)
  L-Glu = L-glutamate(1-)
  Homologues of glutamine-dependent NAD (LOC_OS07G07260.1) = any of LOC7467060, LOC7497871

Members (6): LOC7453808, LOC7467060, LOC7487858, LOC7488393, LOC7497871, Potri.010G113500.v4.1